Organism: Caenorhabditis elegans

Inferred computationally, by protein orthology, from the curated human pathway; names of forms and residue numbers follow that pathway's proteins.

Steps:

(1) PDE12 cleaves 2'-5' oligoadenylates
H2O + 2'-5' oligoadenylate -> ATP + H+ + AMP
Takes place in: cytosol
Catalysed by: pde-12, poly(A)-specific ribonuclease activity (EC 3.1.13.4)
PMID: 27025250, 28003490, 15231837, 17653195, 25816776, 26055709, 24987090, 21666256, 22704621, 25878106, 21245038, 23878220, 24905202, 26757803

Participating genes (1): pde-12

Pathway: OAS antiviral response
Reactome R-CEL-8983711; GO: defense response to virus (GO:0051607)

Part of: Antiviral mechanism by IFN-stimulated genes

PMID: 24578532, 272640, 7680958, 19923450, 21142819, 17150764, 12080145, 19075243, 6165080, 25676874, 24500209, 6162102, 24462203, 18575461